AMP biosynthesis via de novo pathway in Microbacterium lacticum

Class: Purine metabolism. Proteins placed by automatic annotation (unreviewed entries).

Sub-pathway: AMP from IMP
Step 1 of 2: adenylosuccinate synthase (EC 6.3.4.4). Genes: purA (FHX68_1802, A0A4Y3UN14)
  IMP + L-aspartate + GTP = N(6)-(1,2-dicarboxyethyl)-AMP + GDP + phosphate + 2 H(+) [RHEA:15753]
